Organism: Thermococcus thioreducens. Proteins placed by automatic annotation (unreviewed entries).

Member: ribonucleoside-diphosphate reductase (EC 1.17.4.1). Genes: A3L14_01055 (A0A0Q2MQ83)
  a 2'-deoxyribonucleoside 5'-diphosphate + [thioredoxin]-disulfide + H2O = a ribonucleoside 5'-diphosphate + [thioredoxin]-dithiol [RHEA:23252]

Pathway: DNA replication (genetic information processing) in Thermococcus thioreducens.
